Colanic Acid Building Blocks Biosynthesis (SMP0450406, PW467583)

Organism: Phascolarctobacterium succinatutens YIT 12067
Category: Metabolite Pathway / Metabolic
Propagated by homology from SMP0000967

Description:
The colonic acid building blocks biosynthesis starts with a Beta-D-Glucose undergoing a transport reaction mediated by a glucose PTS permease. The permease phosphorylates the Beta-D-Glucose, producing a Beta-D-Glucose 6-phosphate. This compound can either change to an Alpha-D-Glucose 6-phosphate spontaneously or into a fructose 6-phosphate through a glucose-6-phosphate isomerase. The latter compound can also be present in E.coli through the interaction of D-fructose and a mannose PTS permease which phosphorylate the D-fructose. Fructose 6-phosphate interacts in a reversible reaction with mannose-6-phosphate isomerase in order to produce a Alpha-D-mannose 6-phosphate. This compound can also be present in E.coli through the interaction of Alpha-D-mannose and a mannose PTS permease which phosphorylates the alpha-D-mannose. Alpha-D-mannose 6-phosphate interacts in a reversible reaction with a phosphomannomutase to produce a alpha-D-mannose 1-phosphate. This compound in turn with a hydrogen ion and gtp undergoes a reaction with a mannose-1-phosphate guanylyltransferase, releasing a pyrophosphate and producing a guanosine diphosphate mannose. Guanosine diphosphate mannose interacts with gdp-mannose 4,6-dehydratase releasing a water, and gdp-4-dehydro-6-deoxy-D-mannose. This compound in turn with hydrogen ion and NADPH interact with GDP-L-fucose synthase releasing NADP and producing a GDP-L-fucose. The Alpha-D-Glucose 6-phosphate interacts in a reversible reaction with phosphoglucomutase-1 to produce a alpha-D-glucose 1-phosphate. This in turn with UTP and hydrogen ion interact with UTP--glucose-1-phosphate uridyleltransferase releasing a pyrophosphate and UDP-glucose. UDP-glucose can either interact with galactose-1-phosphate uridylyltransferase to produce a UDP-galactose or in turn with NAD and water interact with UDP-glucose 6-dehydrogenase releasing a NADH and a hydrogen ion and producing a UDP-glucuronate. GDP-L-fucose, UDP-glucose, UDP-galactose and UDP-glucuronate are sugars that need to be activated in the form of nucleotide sugar prior to their assembly into colanic acid, also known as M antigen. Colanic acid is an extracellular polysaccharide which has been linked to a cluster of 19 genes(wca).

Reactions among these elements:
1. Uridine diphosphategalactose => Uridine diphosphate glucose; enzyme: UDP-glucose 4-epimerase
2. α-D-glucose-1-phosphate + Uridine triphosphate + Hydrogen Ion => Pyrophosphate + Uridine diphosphate glucose; enzyme: UTP--glucose-1-phosphate uridylyltransferase
3. α-D-Mannose 6-phosphate <=> α-D-Mannose 1-phosphate; enzyme: phosphomannomutase
4. β-D-Glucose 6-phosphate <=> Glucose 6-phosphate; enzyme: Glucose-6-phosphate isomerase, glucose-6-phosphate isomerase
5. β-D-Glucose 6-phosphate <=> Fructose 6-phosphate; enzyme: Glucose-6-phosphate isomerase
6. Fructose 6-phosphate <=> Glucose 6-phosphate; enzyme: Glucose-6-phosphate isomerase

Proteins:
Phosphomannomutase; dTDP-glucose 4,6-dehydratase; UDP-glucose 4-epimerase; Phosphoglucosamine mutase; UTP--glucose-1-phosphate uridylyltransferase; Glutamate synthase; Trk system potassium uptake protein trkA; Glucose-6-phosphate isomerase; Transporter; Thioredoxin; Decarboxylase ; Pgi

Genes in the diagram:
HMPREF9443_00533, HMPREF9443_00037, rfbB, galE, glmM, galU, HMPREF9443_00964, trkA, pgi, HMPREF9443_01550, csaB, HMPREF9443_01757, HMPREF9443_00269, trxA, HMPREF9443_01301, HMPREF9443_01617, HMPREF9443_00190

Compounds and other labels in the diagram:
D-Fructose; Fructose 6-phosphate; GDP-4-Dehydro-6-deoxy-D-mannose; GDP-L-fucose; Glucose 6-phosphate; Glutaconyl-CoA; Guanosine diphosphate mannose; Guanosine triphosphate; Hydrogen Ion; NAD; NADH; NADP; NADPH; Protein; Pseudouridine; Pyrophosphate; Thioredoxin; Uridine diphosphategalactose; Uridine diphosphate glucose; Uridine diphosphate glucuronic acid; Uridine triphosphate; Water; α-D-glucose-1-phosphate; α-D-mannose; α-D-mannose 1-phosphate; α-D-Mannose 6-phosphate; β-D-Glucose; β-D-Glucose 6-phosphate